Organism: Digitaria exilis
Source: MapMan bin assignment (PLAZA 5.0)

Genes assigned to this bin (2):
- Dexi5A01G0025080
- Dexi5B01G0025320

MapMan bin: Cytoskeleton organisation > plastid movement > actin stability co-factor (PMIR)
Identifier: 20.5.5
Parent bin: Cytoskeleton organisation > plastid movement
